One subsystem of Path2Models BMID000000141971, a genome-scale metabolic model of Clostridium ljungdahlii (strain ATCC 55383 / DSM 13528 / PETC): 1 reaction and 1 gene.
The model assigns no subsystems; reactions are grouped by the KEGG pathway of their KEGG reaction, so a group may be only a fragment of its pathway. Arrows are two-way because the pipeline did not curate directions.

1. acetyl-CoA:demethylphosphinothricin N-acetyltransferase, EC 2.3.1.-
   H(+) + CoA + N-acetyl demethylphosphinothricin ⇌ acetyl-CoA(4-) + demethyl-phosphinothricin  (intracellular)
   Genes: CLJU_c30550

Subsystem: Phosphonate and phosphinate metabolism